PNP
Organism: Homo sapiens

Predicted complexes listed under this subunit:
- PXDNL, PNP [hu.MAP]
- PNP, IRGQ [hu.MAP3]
- PXDNL, PNP, AGA, LCTL [hu.MAP]